Receptor: EFNB2
Organism: Macaca mulatta

Ligands in cell-cell communication lists:
1. EPHA4: listed by ConnectomeDB2025; inferred from the human pair; PMID 22568954
2. EPHB1: listed by ConnectomeDB2025; inferred from the human pair; PMID 15777695, 22568954
3. EPHB2: listed by ConnectomeDB2025; inferred from the human pair; PMID 22568954
4. EPHB3: listed by ConnectomeDB2025; inferred from the human pair; PMID 22568954, 38426726
5. EPHB4: listed by ConnectomeDB2025; inferred from the human pair; PMID 22568954, 24348920
6. EPHB6: listed by ConnectomeDB2025; inferred from the human pair; PMID 22568954